Organism: Neobacillus cucumis. Proteins placed by automatic annotation (unreviewed entries).

Sub-pathway: S-methyl-5-thio-alpha-D-ribose 1-phosphate from S-methyl-5'-thioadenosine (hydrolase route)
Step 1 of 2: adenosylhomocysteine nucleosidase (EC 3.2.2.9); methylthioadenosine nucleosidase (EC 3.2.2.16). Genes: mtnN (CVD27_26095, A0A2N5H6U8)
  S-methyl-5'-thioadenosine + H2O = 5-(methylsulfanyl)-D-ribose + adenine [RHEA:13617]
  S-adenosyl-L-homocysteine + H2O = S-(5-deoxy-D-ribos-5-yl)-L-homocysteine + adenine [RHEA:17805]
  5'-deoxyadenosine + H2O = 5-deoxy-D-ribose + adenine [RHEA:29859]

Pathway: L-methionine biosynthesis via salvage pathway (amino-acid biosynthesis) in Neobacillus cucumis.
